Teichoic acid biosynthesis - Shewanella japonica
KEGG pathway sja00552
Organism: Shewanella japonica (Prokaryotes > Bacteria > other Gammaproteobacteria > Shewanella)
The steps and any description are KEGG's general ones. This genome's genes are matched to them by orthology.
Class: Metabolism > Glycan biosynthesis and metabolism

Teichoic acids (TAs) are a class of cell surface glycopolymers found in the cell wall of Gram-positive bacteria. They are anionic polymers consisting of glycerol phosphate (GroP) or ribitol phosphate (RboP) repeat units linked by phosphodiester bonds. There are two types of teichoic acids: wall teichoic acid (WTA), which is attached to peptidoglycan by a disaccharide linkage unit, and lipoteichoic acid (LTA), which is attached to the plasma membrane by the Glc-DAG anchor. The repat units of both WTA and LTA may further be modified by glycosyl residues and/or D-alanine esters, generating structural variations.

Reactions:
* di-trans,poly-cis-Undecaprenyl diphosphate => di-trans,poly-cis-Undecaprenyl phosphate. di-trans,poly-cis-Undecaprenyl diphosphate + H2O <=> di-trans,poly-cis-Undecaprenyl phosphate + Orthophosphate (R05627, EC 3.6.1.27). Catalysed by undecaprenyl-diphosphatase: SJ2017_1189; undecaprenyl-diphosphatase: SJ2017_3732.
* N-Acetyl-beta-D-mannosaminyl-(1->4)-N-acetyl-alpha-D-glucosaminyl-diphospho-ditrans,octacis-undecaprenol + CDP-glycerol => 4-O-[(2R)-1-Glycerophospho]-N-acetyl-beta-D-mannosaminyl-(1->4)-N-acetyl-alpha-D-glucosaminyl-diphospho-ditrans,octacis-undecaprenol. CDP-glycerol + N-Acetyl-beta-D-mannosaminyl-(1->4)-N-acetyl-alpha-D-glucosaminyl-diphospho-ditrans,octacis-undecaprenol <=> CMP + 4-O-[(2R)-1-Glycerophospho]-N-acetyl-beta-D-mannosaminyl-(1->4)-N-acetyl-alpha-D-glucosaminyl-diphospho-ditrans,octacis-undecaprenol (R12860, EC 2.7.8.44). Catalysed by teichoic acid glycerol-phosphate primase: SJ2017_0061.
* CDP-glycerol + 4-O-[(2R)-1-Glycerophospho]-N-acetyl-beta-D-mannosaminyl-(1->4)-N-acetyl-alpha-D-glucosaminyl-diphospho-ditrans,octacis-undecaprenol => (GlcNAc)1 (Gro)2 (ManNAc)1 (P)2 (PP-Und)1. CDP-glycerol + 4-O-[(2R)-1-Glycerophospho]-N-acetyl-beta-D-mannosaminyl-(1->4)-N-acetyl-alpha-D-glucosaminyl-diphospho-ditrans,octacis-undecaprenol <=> CMP + G13172 (R12868, EC 2.7.8.45). Catalysed by teichoic acid glycerol-phosphate transferase: SJ2017_1421.
* UDP-N-acetyl-alpha-D-glucosamine => UDP-2-acetamido-4-dehydro-2,6-dideoxyglucose. UDP-N-acetyl-alpha-D-glucosamine <=> UDP-2-acetamido-4-dehydro-2,6-dideoxyglucose + H2O (R10266, EC 4.2.1.135). Catalysed by UDP-N-acetylglucosamine 4,6-dehydratase: SJ2017_1348.
